Organism: Amycolatopsis vancoresmycina DSM 44592. Proteins placed by automatic annotation (unreviewed entries).

Sub-pathway: CO(2) and NH(3) from urea (urease route)
Step 1 of 1: urease (EC 3.5.1.5). Genes: ureA (H480_43320, R1FG13), ureC (H480_43310, R1H4F1), ureB (H480_43315, R1HDP2)
  urea + 2 H2O + H(+) = hydrogencarbonate + 2 NH4(+) [RHEA:20557]

Pathway: urea degradation (nitrogen metabolism) in Amycolatopsis vancoresmycina DSM 44592.
